A KEGG organism pathway
Organism: Kitasatospora cathayae (Prokaryotes > Bacteria > Actinomycetota > Kitasatospora)
The steps and any description are KEGG's general ones. This genome's genes are matched to them by orthology.
Only part of this genome's gene assignments is listed here.

Reaction sequence 1 (genes listed for only part of it)
Step 1: D-Fructose 6-phosphate <=> D-Mannose 6-phosphate. D-Mannose 6-phosphate <=> D-Fructose 6-phosphate (R00772, EC 5.3.1.8). Catalysed by mannose-6-phosphate isomerase: manA (O1G21_19930).
Step 2: D-Mannose 6-phosphate <=> D-Mannose 1-phosphate (R01818, EC 5.4.2.8). Catalysed by phosphomannomutase: O1G21_23890.
Step 3: D-Mannose 1-phosphate => GDP-mannose. Reaction R00885.

Further reactions
* GDP-mannose => GDP-4-dehydro-6-deoxy-D-mannose. GDP-mannose <=> GDP-4-dehydro-6-deoxy-D-mannose + H2O (R00888, EC 4.2.1.47). Catalysed by GDPmannose 4,6-dehydratase: O1G21_33900.
* D-Fructose 1,6-bisphosphate => D-Fructose 6-phosphate. D-Fructose 1,6-bisphosphate + H2O <=> D-Fructose 6-phosphate + Orthophosphate (R00762, EC 3.1.3.11). Catalysed by fructose-1,6-bisphosphatase II: glpX (O1G21_16120).
* D-Glyceraldehyde 3-phosphate <=> Glycerone phosphate (R01015, EC 5.3.1.1). Catalysed by triosephosphate isomerase (TIM): tpiA (O1G21_12395).
* D-Fructose 1-phosphate => D-Fructose 1,6-bisphosphate. ATP + D-Fructose 1-phosphate <=> ADP + D-Fructose 1,6-bisphosphate (R13203, EC 2.7.1.56). Catalysed by 1-phosphofructokinase: pfkB (O1G21_06460).
* alpha-D-Glucose <=> D-Fructose (R00878, EC 5.3.1.5). Catalysed by xylose isomerase: xylA (O1G21_02000).
* L-Fuculose 1-phosphate => (S)-Lactaldehyde + Glycerone phosphate. L-Fuculose 1-phosphate <=> Glycerone phosphate + (S)-Lactaldehyde (R02262, EC 4.1.2.17). Catalysed by L-fuculose-phosphate aldolase: O1G21_27220.
* L-Fucono-1,5-lactone => L-Fuconate. L-Fucono-1,5-lactone + H2O <=> L-Fuconate (R10689, EC 3.1.1.120). Catalysed by L-fucono-1,5-lactonase: O1G21_01975.

The pathway described above: Fructose and mannose metabolism - Kitasatospora cathayae
KEGG pathway kch00051
Class: Metabolism > Carbohydrate metabolism

Modules complete in this genome
* GDP-Man biosynthesis, Fru-6P => GDP-Man (M01000)
